10181 (GEMsforTrophicLevels): Vitamin E metabolism
Organism: Heterocephalus glaber
51 reactions and 36 genes.

1. HMR_6423
   alpha-tocotrienol + monodehydroascorbate <-> alpha-tocotrienoxyl radical + ascorbate  (cytosol)
   Evidence: PMID 11160563

2. HMR_6426, EC 1.14.13.30
   alpha-tocotrienol + H+ + NADPH + O2 -> 13-hydroxy-alpha-tocotrienol + H2O + NADP+  (cytosol)
   Genes: LOC101696402 or LOC101697745 or Cyp4f22 or LOC101726538
   Evidence: PMID 11997390, 10191290, 12368403

3. HMR_6428, EC 1.14.13.30
   13-hydroxy-alpha-tocotrienol + H+ + 2 NADPH + 2 O2 -> 13-carboxy-alpha-tocotrienol + 3 H2O + 2 NADP+  (cytosol)
   Genes: LOC101696402 or LOC101697745 or Cyp4f22 or LOC101726538
   Evidence: PMID 10191290, 11997390, 12368403

4. HMR_6427, EC 1.14.13.30
   alpha-tocotrienol + H+ + NADPH + O2 -> 13-hydroxy-alpha-tocotrienol + H2O + NADP+  (endoplasmic reticulum)
   Genes: LOC101696402 or LOC101697745 or Cyp4f22 or LOC101726538
   Evidence: PMID 11997390, 10191290, 12368403

5. HMR_6429, EC 1.14.13.30
   13-hydroxy-alpha-tocotrienol + H+ + 2 NADPH + 2 O2 -> 13-carboxy-alpha-tocotrienol + 3 H2O + 2 NADP+  (endoplasmic reticulum)
   Genes: LOC101696402 or LOC101697745 or Cyp4f22 or LOC101726538
   Evidence: PMID 10191290, 11997390, 12368403

6. HMR_6432, EC 1.1.1.35, 1.3.3.6, 2.3.1.154, 2.3.1.16, 3.1.2.2, 4.2.1.17, 5.1.99.4, 6.2.1.-
   13-carboxy-alpha-tocotrienol + ATP + CoA + 2 H2O + NAD+ -> 11-carboxy-alpha-tocotrienol + AMP + 2 H+ + NADH + PPi + propanoyl-CoA  (mitochondria)
   Genes: Hadh or Hsd17b10 or ENSHGLG00000002951 or Slc27a1 or Amacr or Acox1 or Hadhb or Acaa1 or Hsd17b4 or LOC101716142 or Slc27a3 or Acaa2 or Acot7 or Acsf3 or LOC101714191 or ENSHGLG00000011034 or Acsf2 or Slc27a2 or Hadha or Echs1 or ENSHGLG00000014645 or Aasdh or Slc27a4

7. HMR_6433, EC 1.1.1.35, 1.3.1.34, 1.3.3.6, 2.3.1.16, 3.1.2.2, 3.1.2.27, 4.2.1.17, 5.1.99.4, 5.3.3.8, 6.2.1.-
   11-carboxy-alpha-tocotrienol + ATP + CoA + 2 H2O + NAD+ + O2 -> 9-carboxy-alpha-tocotrienol + acetyl-CoA + AMP + 2 H+ + H2O2 + NADH + PPi  (mitochondria)
   Genes: Hadh or Hsd17b10 or ENSHGLG00000002951 or Slc27a1 or Amacr or Decr2 or Eci2 or Acox1 or Hadhb or Acaa1 or Hsd17b4 or LOC101716142 or Slc27a3 or Decr1 or Acaa2 or Acot7 or Acsf3 or LOC101714191 or ENSHGLG00000011034 or Acsf2 or Slc27a2 or Hadha or Echs1 or ENSHGLG00000014645 or Aasdh or Slc27a4 or ENSHGLG00000018616 or Eci1

8. HMR_6434
   9-carboxy-alpha-tocotrienol + ATP + CoA + 2 H2O + NAD+ -> 7-carboxy-alpha-tocotrienol + AMP + 2 H+ + NADH + PPi + propanoyl-CoA  (mitochondria)

9. HMR_6435, EC 1.1.1.35, 1.3.1.34, 1.3.3.6, 2.3.1.16, 3.1.2.2, 3.1.2.27, 4.2.1.17, 5.1.99.4, 5.3.3.8, 6.2.1.-
   7-carboxy-alpha-tocotrienol + ATP + CoA + 2 H2O + O2 -> 5-carboxy-alpha-chromanol + acetyl-CoA + AMP + H+ + H2O2 + PPi  (mitochondria)
   Genes: Hadh or Hsd17b10 or ENSHGLG00000002951 or Slc27a1 or Amacr or Decr2 or Eci2 or Acox1 or Hadhb or Acaa1 or Hsd17b4 or LOC101716142 or Slc27a3 or Decr1 or Acaa2 or Acot7 or Acsf3 or LOC101714191 or ENSHGLG00000011034 or Acsf2 or Slc27a2 or Hadha or Echs1 or ENSHGLG00000014645 or Aasdh or Slc27a4 or ENSHGLG00000018616 or Eci1

10. HMR_6436, EC 1.1.1.35, 1.3.3.6, 2.3.1.154, 2.3.1.16, 3.1.2.2, 4.2.1.17, 5.1.99.4, 6.2.1.-
   5-carboxy-alpha-chromanol + ATP + CoA + 2 H2O + NAD+ + O2 -> 3-carboxy-alpha-chromanol + AMP + 2 H+ + H2O2 + NADH + PPi + propanoyl-CoA  (mitochondria)
   Genes: Hadh or Hsd17b10 or ENSHGLG00000002951 or Slc27a1 or Amacr or Acox1 or Hadhb or Acaa1 or Hsd17b4 or LOC101716142 or Slc27a3 or Acaa2 or Acot7 or Acsf3 or LOC101714191 or ENSHGLG00000011034 or Acsf2 or Slc27a2 or Hadha or Echs1 or ENSHGLG00000014645 or Aasdh or Slc27a4

11. HMR_6441, EC 1.14.13.30
   gamma-tocotrienol + H+ + NADPH + O2 -> 13-hydroxy-gamma-tocotrienol + H2O + NADP+  (cytosol)
   Genes: LOC101696402 or LOC101697745 or Cyp4f22 or LOC101726538
   Evidence: PMID 11997390, 10191290, 12368403

12. HMR_6443, EC 1.14.13.30
   13-hydroxy-gamma-tocotrienol + H+ + 2 NADPH + 2 O2 -> 13-carboxy-gamma-tocotrienol + 3 H2O + 2 NADP+  (cytosol)
   Genes: LOC101696402 or LOC101697745 or Cyp4f22 or LOC101726538
   Evidence: PMID 11997390, 10191290, 12368403

13. HMR_6442, EC 1.14.13.30
   gamma-tocotrienol + H+ + NADPH + O2 -> 13-hydroxy-gamma-tocotrienol + H2O + NADP+  (endoplasmic reticulum)
   Genes: LOC101696402 or LOC101697745 or Cyp4f22 or LOC101726538
   Evidence: PMID 11997390, 10191290, 12368403

14. HMR_6444, EC 1.14.13.30
   13-hydroxy-gamma-tocotrienol + H+ + 2 NADPH + 2 O2 -> 13-carboxy-gamma-tocotrienol + 3 H2O + 2 NADP+  (endoplasmic reticulum)
   Genes: LOC101696402 or LOC101697745 or Cyp4f22 or LOC101726538
   Evidence: PMID 11997390, 10191290, 12368403

15. HMR_6447
   13-carboxy-gamma-tocotrienol + ATP + CoA + 2 H2O + NAD+ -> 11-carboxy-gamma-tocotrienol + AMP + 2 H+ + NADH + PPi + propanoyl-CoA  (mitochondria)

16. HMR_6448, EC 1.1.1.35, 1.3.1.34, 1.3.3.6, 2.3.1.16, 3.1.2.2, 3.1.2.27, 4.2.1.17, 5.1.99.4, 5.3.3.8, 6.2.1.-
   11-carboxy-gamma-tocotrienol + ATP + CoA + 2 H2O + NAD+ + O2 -> 9-carboxy-gamma-tocotrienol + acetyl-CoA + AMP + 2 H+ + H2O2 + NADH + PPi  (mitochondria)
   Genes: Hadh or Hsd17b10 or ENSHGLG00000002951 or Slc27a1 or Amacr or Decr2 or Eci2 or Acox1 or Hadhb or Acaa1 or Hsd17b4 or LOC101716142 or Slc27a3 or Decr1 or Acaa2 or Acot7 or Acsf3 or LOC101714191 or ENSHGLG00000011034 or Acsf2 or Slc27a2 or Hadha or Echs1 or ENSHGLG00000014645 or Aasdh or Slc27a4 or ENSHGLG00000018616 or Eci1

17. HMR_6450, EC 1.1.1.35, 1.3.3.6, 2.3.1.154, 2.3.1.16, 3.1.2.2, 4.2.1.17, 5.1.99.4, 6.2.1.-
   9-carboxy-gamma-tocotrienol + ATP + CoA + 2 H2O + NAD+ -> 7-carboxy-gamma-tocotrienol + AMP + 2 H+ + NADH + PPi + propanoyl-CoA  (mitochondria)
   Genes: Hadh or Hsd17b10 or ENSHGLG00000002951 or Slc27a1 or Amacr or Acox1 or Hadhb or Acaa1 or Hsd17b4 or LOC101716142 or Slc27a3 or Acaa2 or Acot7 or Acsf3 or LOC101714191 or ENSHGLG00000011034 or Acsf2 or Slc27a2 or Hadha or Echs1 or ENSHGLG00000014645 or Aasdh or Slc27a4

18. HMR_6451, EC 1.1.1.35, 1.3.1.34, 1.3.3.6, 2.3.1.16, 3.1.2.2, 3.1.2.27, 4.2.1.17, 5.1.99.4, 5.3.3.8, 6.2.1.-
   7-carboxy-gamma-tocotrienol + ATP + CoA + 2 H2O + O2 -> 5-carboxy-gamma-chromanol + acetyl-CoA + AMP + H+ + H2O2 + PPi  (mitochondria)
   Genes: Hadh or Hsd17b10 or ENSHGLG00000002951 or Slc27a1 or Amacr or Decr2 or Eci2 or Acox1 or Hadhb or Acaa1 or Hsd17b4 or LOC101716142 or Slc27a3 or Decr1 or Acaa2 or Acot7 or Acsf3 or LOC101714191 or ENSHGLG00000011034 or Acsf2 or Slc27a2 or Hadha or Echs1 or ENSHGLG00000014645 or Aasdh or Slc27a4 or ENSHGLG00000018616 or Eci1

19. HMR_6453, EC 1.1.1.35, 1.3.3.6, 2.3.1.154, 2.3.1.16, 3.1.2.2, 4.2.1.17, 5.1.99.4, 6.2.1.-
   5-carboxy-gamma-chromanol + ATP + CoA + 2 H2O + NAD+ + O2 -> AMP + gamma-carboxyethyl-hydroxychroman + 2 H+ + H2O2 + NADH + PPi + propanoyl-CoA  (mitochondria)
   Genes: Hadh or Hsd17b10 or ENSHGLG00000002951 or Slc27a1 or Amacr or Acox1 or Hadhb or Acaa1 or Hsd17b4 or LOC101716142 or Slc27a3 or Acaa2 or Acot7 or Acsf3 or LOC101714191 or ENSHGLG00000011034 or Acsf2 or Slc27a2 or Hadha or Echs1 or ENSHGLG00000014645 or Aasdh or Slc27a4

20. HMR_6459
   5-nitro-gamma-tocopherol <-> gamma-tocopheroxyl-radical + nitrite  (cytosol)
   Evidence: PMID 11890747, 9789014

21. HMR 6456 (HMR_6456)
   gamma-tocopheroxyl-radical + H+ <-> gamma-tocopherol  (cytosol)
   Evidence: PMID 9789014

22. HMR_6460
   5-nitro-gamma-tocopherol + H2O <-> gamma-tocopherol + H+ + peroxynitrite  (cytosol)
   Evidence: PMID 11890747

23. HMR_6464, EC 1.14.13.30
   gamma-tocopherol + H+ + NADPH + O2 -> 13-hydroxy-gamma-tocopherol + H2O + NADP+  (cytosol)
   Genes: LOC101696402 or LOC101697745 or Cyp4f22 or LOC101726538
   Evidence: PMID 11997390

24. HMR_6466, EC 1.14.13.30
   13-hydroxy-gamma-tocopherol + H+ + 2 NADPH + 2 O2 -> 13-carboxy-gamma-tocopherol + 3 H2O + 2 NADP+  (cytosol)
   Genes: LOC101696402 or LOC101697745 or Cyp4f22 or LOC101726538
   Evidence: PMID 11997390

25. HMR_6457
   8alpha-hydroxy-gamma-tocopherone <-> gamma-tocopheroxyl-radical + hydroxide  (cytosol)
   Evidence: PMID 10385606, 9789014, 11722951

26. RE3636 (RE3636C), EC 1.3.3.6
   gamma-tocopheroxyl-radical + H2O <-> 8alpha-hydroxy-gamma-tocopherone + H+  (cytosol)
   Evidence: PMID 10385606, 11722951, 9789014

27. HMR_6458
   8alpha-hydroxy-gamma-tocopherone <-> gamma-tocopheryl-quinone  (cytosol)
   Evidence: PMID 9789014, 11722951

28. HMR_6461
   nitrosoperoxycarbonate -> CO2 + peroxynitrite  (cytosol)
   Evidence: PMID 9425126

29. HMR_6465, EC 1.14.13.30
   gamma-tocopherol + H+ + NADPH + O2 -> 13-hydroxy-gamma-tocopherol + H2O + NADP+  (endoplasmic reticulum)
   Genes: LOC101696402 or LOC101697745 or Cyp4f22 or LOC101726538
   Evidence: PMID 11997390

30. HMR_6467, EC 1.14.13.30
   13-hydroxy-gamma-tocopherol + H+ + 2 NADPH + 2 O2 -> 13-carboxy-gamma-tocopherol + 3 H2O + 2 NADP+  (endoplasmic reticulum)
   Genes: LOC101696402 or LOC101697745 or Cyp4f22 or LOC101726538
   Evidence: PMID 11997390

31. HMR_6470
   13-carboxy-gamma-tocopherol + ATP + CoA + 2 H2O + NAD+ + O2 -> 11-carboxy-gamma-chromanol + AMP + 2 H+ + H2O2 + NADH + PPi + propanoyl-CoA  (mitochondria)

32. HMR_6471, EC 1.1.1.35, 1.3.3.6, 2.3.1.154, 2.3.1.16, 3.1.2.2, 4.2.1.17, 5.1.99.4, 6.2.1.-
   11-carboxy-gamma-chromanol + ATP + CoA + 2 H2O + NAD+ + O2 -> 9-carboxy-gamma-chromanol + acetyl-CoA + AMP + 2 H+ + H2O2 + NADH + PPi  (mitochondria)
   Genes: Hadh or Hsd17b10 or ENSHGLG00000002951 or Slc27a1 or Amacr or Acox1 or Hadhb or Acaa1 or Hsd17b4 or LOC101716142 or Slc27a3 or Acaa2 or Acot7 or Acsf3 or LOC101714191 or ENSHGLG00000011034 or Acsf2 or Slc27a2 or Hadha or Echs1 or ENSHGLG00000014645 or Aasdh or Slc27a4

33. HMR_6472, EC 1.1.1.35, 1.3.3.6, 2.3.1.154, 2.3.1.16, 3.1.2.2, 4.2.1.17, 5.1.99.4, 6.2.1.-
   9-carboxy-gamma-chromanol + ATP + CoA + 2 H2O + NAD+ + O2 -> 7-carboxy-gamma-chromanol + AMP + 2 H+ + H2O2 + NADH + PPi + propanoyl-CoA  (mitochondria)
   Genes: Hadh or Hsd17b10 or ENSHGLG00000002951 or Slc27a1 or Amacr or Acox1 or Hadhb or Acaa1 or Hsd17b4 or LOC101716142 or Slc27a3 or Acaa2 or Acot7 or Acsf3 or LOC101714191 or ENSHGLG00000011034 or Acsf2 or Slc27a2 or Hadha or Echs1 or ENSHGLG00000014645 or Aasdh or Slc27a4

34. HMR_6473, EC 1.1.1.35, 1.3.3.6, 2.3.1.154, 2.3.1.16, 3.1.2.2, 4.2.1.17, 5.1.99.4, 6.2.1.-
   7-carboxy-gamma-chromanol + ATP + CoA + 2 H2O + NAD+ + O2 -> 5-carboxy-gamma-chromanol + acetyl-CoA + AMP + 2 H+ + H2O2 + NADH + PPi  (mitochondria)
   Genes: Hadh or Hsd17b10 or ENSHGLG00000002951 or Slc27a1 or Amacr or Acox1 or Hadhb or Acaa1 or Hsd17b4 or LOC101716142 or Slc27a3 or Acaa2 or Acot7 or Acsf3 or LOC101714191 or ENSHGLG00000011034 or Acsf2 or Slc27a2 or Hadha or Echs1 or ENSHGLG00000014645 or Aasdh or Slc27a4

35. HMR_6476, EC 1.14.13.30
   alpha-tocopherol + H+ + NADPH + O2 -> 13-hydroxy-alpha-tocopherol + H2O + NADP+  (cytosol)
   Genes: LOC101696402 or LOC101697745 or Cyp4f22 or LOC101726538
   Evidence: PMID 11997390

36. HMR_6478, EC 1.14.13.30
   13-hydroxy-alpha-tocopherol + H+ + 2 NADPH + 2 O2 -> 13-carboxy-alpha-tocopherol + 3 H2O + 2 NADP+  (cytosol)
   Genes: LOC101696402 or LOC101697745 or Cyp4f22 or LOC101726538
   Evidence: PMID 11997390

37. HMR 6500 (HMR_6500)
   alpha-tocopheryl hydroquinone [cytosol] + ubiquinone [mitochondria] <-> alpha-tocopheryl quinone [cytosol] + ubiquinol [mitochondria]
   Evidence: PMID 9223282

38. HMR_6501
   8alpha-hydroxytocopherone <-> alpha-tocopheryl quinone  (cytosol)
   Evidence: PMID 10385606

39. RE2327 (RE2327C), EC 1.14.99.10
   alpha-tocopheryl hydroquinone + ubiquinone <-> alpha-tocopheryl quinone + ubiquinol  (cytosol)
   Evidence: PMID 9223282

40. HMR_6477, EC 1.14.13.30
   alpha-tocopherol + H+ + NADPH + O2 -> 13-hydroxy-alpha-tocopherol + H2O + NADP+  (endoplasmic reticulum)
   Genes: LOC101696402 or LOC101697745 or Cyp4f22 or LOC101726538
   Evidence: PMID 11997390

41. HMR_6479, EC 1.14.13.30
   13-hydroxy-alpha-tocopherol + H+ + 2 NADPH + 2 O2 -> 13-carboxy-alpha-tocopherol + 3 H2O + 2 NADP+  (endoplasmic reticulum)
   Genes: LOC101696402 or LOC101697745 or Cyp4f22 or LOC101726538
   Evidence: PMID 11997390

42. HMR_6482
   13-carboxy-alpha-tocopherol + ATP + CoA + 2 H2O + NAD+ + O2 -> 11-carboxy-alpha-chromanol + AMP + 2 H+ + H2O2 + NADH + PPi + propanoyl-CoA  (mitochondria)

43. HMR_6484, EC 1.1.1.35, 1.3.3.6, 2.3.1.154, 2.3.1.16, 3.1.2.2, 4.2.1.17, 5.1.99.4, 6.2.1.-
   11-carboxy-alpha-chromanol + ATP + CoA + 2 H2O + NAD+ + O2 -> 9-carboxy-alpha-chromanol + acetyl-CoA + AMP + 2 H+ + H2O2 + NADH + PPi  (mitochondria)
   Genes: Hadh or Hsd17b10 or ENSHGLG00000002951 or Slc27a1 or Amacr or Acox1 or Hadhb or Acaa1 or Hsd17b4 or LOC101716142 or Slc27a3 or Acaa2 or Acot7 or Acsf3 or LOC101714191 or ENSHGLG00000011034 or Acsf2 or Slc27a2 or Hadha or Echs1 or ENSHGLG00000014645 or Aasdh or Slc27a4

44. HMR_6486, EC 1.1.1.35, 1.3.3.6, 2.3.1.154, 2.3.1.16, 3.1.2.2, 4.2.1.17, 5.1.99.4, 6.2.1.-
   9-carboxy-alpha-chromanol + ATP + CoA + 2 H2O + NAD+ + O2 -> 7-carboxy-alpha-chromanol + AMP + 2 H+ + H2O2 + NADH + PPi + propanoyl-CoA  (mitochondria)
   Genes: Hadh or Hsd17b10 or ENSHGLG00000002951 or Slc27a1 or Amacr or Acox1 or Hadhb or Acaa1 or Hsd17b4 or LOC101716142 or Slc27a3 or Acaa2 or Acot7 or Acsf3 or LOC101714191 or ENSHGLG00000011034 or Acsf2 or Slc27a2 or Hadha or Echs1 or ENSHGLG00000014645 or Aasdh or Slc27a4

45. HMR_6488
   7-carboxy-alpha-chromanol + ATP + CoA + 2 H2O + NAD+ + O2 -> 5-carboxy-alpha-chromanol + acetyl-CoA + AMP + 2 H+ + H2O2 + NADH + PPi  (mitochondria)

46. RE2375 (RE2375C), EC 1.14.14.1
   H2O + 7,8-Epoxy-8Alpha-Hydroperoxytocopherone <-> H2O2 + 5,6-Epoxy-Alpha-Tocopheryl Quinone  (cytosol)
   Evidence: PMID 10385606

47. RE2377 (RE2377C)
   H2O + 4Alpha,5-Epoxy-8Alpha-Hydroperoxytocopherone <-> H2O2 + 2,3-Epoxy-Alpha-Tocopheryl Quinone  (cytosol)
   Evidence: PMID 10385606

48. HMR_6490, EC 2.4.1.17
   gamma-carboxyethyl-hydroxychroman + UDP-glucuronate -> gamma-CEHC-glucuronide + UDP  (cytosol)
   Genes: LOC101713955 or ENSHGLG00000002754
   Evidence: PMID 10191290

49. HMR_6492, EC 3.2.1.31
   gamma-CEHC-glucuronide + H2O <-> gamma-carboxyethyl-hydroxychroman + glucuronate + H+  (cytosol)
   Genes: ENSHGLG00000005334 or Gusb
   Evidence: PMID 10191290

50. HMR_6495, EC 2.4.1.17
   3-carboxy-alpha-chromanol + UDP-glucuronate -> alpha-CEHC-glucuronide + UDP  (cytosol)
   Genes: LOC101713955 or ENSHGLG00000002754
   Evidence: PMID 10191290

51. HMR_6496, EC 3.2.1.31
   alpha-CEHC-glucuronide + H2O -> 3-carboxy-alpha-chromanol + glucuronate + H+  (cytosol)
   Genes: ENSHGLG00000005334 or Gusb
   Evidence: PMID 10191290, 11818531, 11087858, 10690708

Genes: LOC101696402, LOC101697745, Cyp4f22, LOC101726538, Hadh, Hsd17b10, ENSHGLG00000002951, Slc27a1, Amacr, Acox1, Hadhb, Acaa1, Hsd17b4, LOC101716142, Slc27a3, Acaa2, Acot7, Acsf3, LOC101714191, ENSHGLG00000011034, Acsf2, Slc27a2, Hadha, Echs1, ENSHGLG00000014645, Aasdh, Slc27a4, Decr2, Eci2, Decr1, ENSHGLG00000018616, Eci1, LOC101713955, ENSHGLG00000002754, ENSHGLG00000005334, Gusb